Organism: Homo sapiens
Evidence: text mining, prediction, high-throughput screens or automatic expansion of pathway diagrams; not curated as such by hand

Text-mined or predicted regulation:
1. Transcription factors without a cited paper, each regulates transcription of [this gene product]: CBX2 [ReMap, DoRothEA confidence D]; CEBPA, CTCF, E2F1, FOXA1, GATA3, HNF4A, MITF, STAT1, TFAP2C [PAZAR, DoRothEA confidence D]

Intercellular roles and location: intracellular

Target: ECT2L
Identifier: Q008S8
Protein name: Epithelial cell-transforming sequence 2 oncogene-like